# N-Glycan biosynthesis - Beta vulgaris (sugar beet)
KEGG pathway bvg00510
Organism: Beta vulgaris (sugar beet) (Eukaryotes > Plants > Eudicots > Goosefoot family)
Genes are placed on KEGG's reference pathway by orthology. The organism may not use every step.
Class: Metabolism > Glycan biosynthesis and metabolism

N-glycans or asparagine-linked glycans are major constituents of glycoproteins in eukaryotes. N-glycans are covalently attached to asparagine with the consensus sequence of Asn-X-Ser/Thr by an N-glycosidic bond, GlcNAc b1- Asn. Biosynthesis of N-glycans begins on the cytoplasmic face of the ER membrane with the transferase reaction of UDP-GlcNAc and the lipid-like precursor P-Dol (dolichol phosphate) to generate GlcNAc a1- PP-Dol. After sequential addition of monosaccharides by ALG glycosyltransferases, the N-glycan precursor is attached by the OST (oligosaccharyltransferase) complex to the polypeptide chain that is being synthesized and translocated through the ER membrane. The protein-bound N-glycan precursor is subsequently trimmed, extended, and modified in the ER and Golgi by a complex series of reactions catalyzed by membrane-bound glycosidases and glycosyltransferases. N-glycans thus synthesized are classified into three types: high-mannose type, complex type, and hybrid type. Defects in N-glycan biosynthesis lead to a variety of human diseases known as congenital disorders of glycosylation.

## N-glycan precursor biosynthesis (module M00055, complete in this genome)
1. Dolichyl phosphate => N-Acetyl-D-glucosaminyldiphosphodolichol. UDP-N-acetyl-alpha-D-glucosamine + Dolichyl phosphate <=> UMP + N-Acetyl-D-glucosaminyldiphosphodolichol (R05969, EC 2.7.8.15). Catalysed by UDP-N-acetylglucosamine--dolichyl-phosphate N-acetylglucosaminephosphotransferase: 104889419.
2. N-Acetyl-D-glucosaminyldiphosphodolichol => N,N'-Chitobiosyldiphosphodolichol. UDP-N-acetyl-D-glucosamine + N-Acetyl-D-glucosaminyldiphosphodolichol <=> UDP + N,N'-Chitobiosyldiphosphodolichol (R05970, EC 2.4.1.141). Catalysed by beta-1,4-N-acetylglucosaminyltransferase: 104907762; beta-1,4-N-acetylglucosaminyltransferase: 104899064, 104901090.
3. N,N'-Chitobiosyldiphosphodolichol => (GlcNAc)2 (Man)1 (PP-Dol)1. GDP-D-mannose + N,N'-Chitobiosyldiphosphodolichol <=> GDP + G00003 (R05972, EC 2.4.1.142). Catalysed by beta-1,4-mannosyltransferase: 104902686.
4. (GlcNAc)2 (Man)1 (PP-Dol)1 => (GlcNAc)2 (Man)2 (PP-Dol)1. GDP-D-mannose + G00003 <=> GDP + G00004 (R05973, EC 2.4.1.132). Catalysed by alpha-1,3/alpha-1,6-mannosyltransferase: LOC104884652 (104884652), 104884065.
5. (GlcNAc)2 (Man)2 (PP-Dol)1 => (GlcNAc)2 (Man)3 (PP-Dol)1. GDP-D-mannose + G00004 <=> GDP + G00005 (R06238, EC 2.4.1.257). Catalysed by alpha-1,3/alpha-1,6-mannosyltransferase: LOC104884652, 104884065.
6. (GlcNAc)2 (Man)3 (PP-Dol)1 => (GlcNAc)2 (Man)4 (PP-Dol)1. G00005 + GDP-D-mannose <=> G10526 + GDP (R06127, EC 2.4.1.131). Catalysed by alpha-1,2-mannosyltransferase: 104903179.
7. (GlcNAc)2 (Man)4 (PP-Dol)1 => (GlcNAc)2 (Man)5 (PP-Dol)1. G10526 + GDP-D-mannose <=> G00006 + GDP (R06128, EC 2.4.1.131). Catalysed by alpha-1,2-mannosyltransferase: 104903179.
8. (GlcNAc)2 (Man)5 (PP-Dol)1 => (GlcNAc)2 (Man)6 (PP-Dol)1. Dolichyl phosphate D-mannose + G00006 <=> Dolichyl phosphate + G10595 (R06258, EC 2.4.1.258). Catalysed by alpha-1,3-mannosyltransferase: 104906606.
9. (GlcNAc)2 (Man)6 (PP-Dol)1 => (GlcNAc)2 (Man)7 (PP-Dol)1. Dolichyl phosphate D-mannose + G10595 <=> Dolichyl phosphate + G10596 (R06259, EC 2.4.1.259). Catalysed by alpha-1,2-mannosyltransferase: LOC104891397 (104891397).
10. (GlcNAc)2 (Man)7 (PP-Dol)1 => (GlcNAc)2 (Man)8 (PP-Dol)1. Dolichyl phosphate D-mannose + G10596 <=> Dolichyl phosphate + G10597 (R06260, EC 2.4.1.260). Catalysed by alpha-1,6-mannosyltransferase: 104905254.
11. (GlcNAc)2 (Man)8 (PP-Dol)1 => (GlcNAc)2 (Man)9 (PP-Dol)1. Dolichyl phosphate D-mannose + G10597 <=> Dolichyl phosphate + G00007 (R06261, EC 2.4.1.261). Catalysed by alpha-1,2-mannosyltransferase: LOC104891397.
12. From the substrate of step 1: Dolichyl phosphate => Dolichyl beta-D-glucosyl phosphate. UDP-glucose + Dolichyl phosphate <=> UDP + Dolichyl beta-D-glucosyl phosphate (R01005, EC 2.4.1.117). Catalysed by dolichyl-phosphate beta-glucosyltransferase: 104906520, LOC104904042 (104904042).
13. Dolichyl beta-D-glucosyl phosphate + (GlcNAc)2 (Man)9 (PP-Dol)1 => (Glc)1 (GlcNAc)2 (Man)9 (PP-Dol)1. Dolichyl D-glucosyl phosphate + G00007 <=> Dolichyl phosphate + G10598 (R06262, EC 2.4.1.267). Catalysed by alpha-1,3-glucosyltransferase: LOC104905946 (104905946).
14. (Glc)1 (GlcNAc)2 (Man)9 (PP-Dol)1 => (Glc)2 (GlcNAc)2 (Man)9 (PP-Dol)1. Dolichyl D-glucosyl phosphate + G10598 <=> Dolichyl phosphate + G10599 (R06263, EC 2.4.1.265). Catalysed by alpha-1,3-glucosyltransferase: 104905225.
15. (Glc)2 (GlcNAc)2 (Man)9 (PP-Dol)1 => (Glc)3 (GlcNAc)2 (Man)9 (PP-Dol)1. Dolichyl D-glucosyl phosphate + G10599 <=> Dolichyl phosphate + G00008 (R06264, EC 2.4.1.256). Catalysed by alpha-1,2-glucosyltransferase: 104889508.

## N-glycan precursor trimming (module M00073, complete in this genome)
1. (Glc)3 (GlcNAc)2 (Man)9 (Asn)1 => (Glc)2 (GlcNAc)2 (Man)9 (Asn)1. H2O + G00009 <=> beta-D-Glucose + G00171 (R05979, EC 3.2.1.106). Catalysed by mannosyl-oligosaccharide glucosidase: 104897586.
2. (Glc)2 (GlcNAc)2 (Man)9 (Asn)1 => (Glc)1 (GlcNAc)2 (Man)9 (Asn)1. H2O + G00171 <=> D-Glucose + G00010 (R05980, EC 3.2.1.207). Catalysed by mannosyl-oligosaccharide alpha-1,3-glucosidase: 104890561.
3. (Glc)1 (GlcNAc)2 (Man)9 (Asn)1 => (GlcNAc)2 (Man)9 (Asn)1. H2O + G00010 <=> D-Glucose + G00011 (R05981, EC 3.2.1.207). Catalysed by mannosyl-oligosaccharide alpha-1,3-glucosidase: 104890561.
4. (GlcNAc)2 (Man)9 (Asn)1 => (GlcNAc)2 (Man)8 (Asn)1. H2O + G00011 <=> D-Mannose + G10694 (R06722, EC 3.2.1.209). Catalysed by endoplasmic reticulum Man9GlcNAc2 1,2-alpha-mannosidase: 104883805.
5. (GlcNAc)2 (Man)8 (Asn)1 => (GlcNAc)2 (Man)5 (Asn)1. G10694 + 3 H2O <=> G00012 + 3 D-Mannose (R12479, EC 3.2.1.113). Catalysed by mannosyl-oligosaccharide alpha-1,2-mannosidase: 104908666.

## Further reactions
- (GlcNAc)3 (Man)5 (Asn)1 => (GlcNAc)3 (Man)3 (Asn)1. G00013 + 2 H2O <=> G00014 + 2 alpha-D-Mannose (R05984, EC 3.2.1.114). Catalysed by alpha-mannosidase II: 104905356.
- (GlcNAc)3 (Man)3 (Asn)1 => (GlcNAc)4 (Man)3 (Asn)1. UDP-N-acetyl-D-glucosamine + G00014 <=> UDP + G00015 (R05985, EC 2.4.1.143). Catalysed by alpha-1,6-mannosyl-glycoprotein beta-1,2-N-acetylglucosaminyltransferase: LOC104903002 (104903002).
- (GlcNAc)4 (Man)3 (Asn)1 => (GlcNAc)5 (Man)3 (Asn)1. UDP-N-acetyl-D-glucosamine + G00015 <=> UDP + G00019 (R05986, EC 2.4.1.144). Catalysed by beta-1,4-mannosyl-glycoprotein beta-1,4-N-acetylglucosaminyltransferase: LOC104901992 (104901992), LOC104897297 (104897297), LOC104896767 (104896767).
- (Glc)3 (GlcNAc)2 (Man)9 (PP-Dol)1 + Protein asparagine => Dolichyl diphosphate + (Glc)3 (GlcNAc)2 (Man)9 (Asn)1. Protein asparagine + G00008 <=> Dolichyl diphosphate + G00009 (R05976, EC 2.4.99.18). Catalysed by dolichyl-diphosphooligosaccharide---protein glycosyltransferase: LOC104901379 (104901379), LOC104902273 (104902273); dolichyl-diphosphooligosaccharide---protein glycosyltransferase subunit 1 (ribophorin I): LOC104887106 (104887106), LOC104900975 (104900975); dolichyl-diphosphooligosaccharide---protein glycosyltransferase subunit 2 (ribophorin II): LOC104905247 (104905247); dolichyl-diphosphooligosaccharide---protein glycosyltransferase subunit DAD1/OST2: 104893196; dolichyl-diphosphooligosaccharide---protein glycosyltransferase subunit 3/6: LOC104882814 (104882814); dolichyl-diphosphooligosaccharide---protein glycosyltransferase subunit DDOST/WBP1: LOC104904392 (104904392), LOC104895956 (104895956).
- Dolichol => Dolichyl phosphate. CTP + Dolichol <=> CDP + Dolichyl phosphate (R01018, EC 2.7.1.108). Catalysed by dolichol kinase: 104902881.
- GDP-mannose + Dolichyl phosphate => Dolichyl phosphate D-mannose. GDP-mannose + Dolichyl phosphate <=> GDP + Dolichyl phosphate D-mannose (R01009, EC 2.4.1.83). Catalysed by dolichol-phosphate mannosyltransferase: 104891316; dolichol phosphate-mannose biosynthesis regulatory protein: 104893021; dolichol-phosphate mannosyltransferase subunit 3: 104908815.
- (GlcNAc)2 (Man)5 (Asn)1 => (GlcNAc)3 (Man)5 (Asn)1. UDP-N-acetyl-D-glucosamine + G00012 <=> UDP + G00013 (R05983, EC 2.4.1.101). Catalysed by alpha-1,3-mannosyl-glycoprotein beta-1,2-N-acetylglucosaminyltransferase: LOC104904067 (104904067).
- Dolichyl diphosphate => Dolichyl phosphate. Dolichyl diphosphate + H2O <=> Dolichyl phosphate + Orthophosphate (R01004, EC 3.6.1.43). Catalysed by dolichyldiphosphatase: LOC104908925 (104908925).
- Polyprenol => Dolichol. Dolichol + NADP+ <=> Polyprenol + NADPH + H+ (R12299, EC 1.3.1.94). Catalysed by 3-oxo-5-alpha-steroid 4-dehydrogenase 3 / polyprenol reductase: LOC104884739 (104884739).
- ditrans,polycis-Polyprenal => Dolichal. Dolichal + NADP+ <=> ditrans,polycis-Polyprenal + NADPH + H+ (R13444, EC 1.3.1.94). Catalysed by 3-oxo-5-alpha-steroid 4-dehydrogenase 3 / polyprenol reductase: LOC104884739.

## Interactions and regulation (reference wiring, genes placed by orthology)
- Key: -> activation, -| inhibition, => induced expression, =| repressed expression, --- binding, -+- dissociation, ..> indirect effect, -/- lost interaction, ... state change.
- 104883805 [MAN1B] is linked to 104908666 [MAN1A_C] (relation type not given)
- 104908666 [MAN1A_C] is linked to LOC104904067 (relation type not given)

## Modules complete in this genome
- N-glycan precursor biosynthesis (M00055)
- N-glycosylation by oligosaccharyltransferase (M00072)
- N-glycan precursor trimming (M00073)
